Sulfate assimilation in Bimuria novae-zelandiae CBS 107.79

Class: Sulfur metabolism. Proteins placed by automatic annotation (unreviewed entries).

Member: sulfate adenylyltransferase (EC 2.7.7.4); adenylyl-sulfate kinase (EC 2.7.1.25). Genes: MET3 (BU23DRAFT_51774, A0A6A5UK49)
  sulfate + ATP + H(+) = adenosine 5'-phosphosulfate + diphosphate [RHEA:18133]
  adenosine 5'-phosphosulfate + ATP = 3'-phosphoadenylyl sulfate + ADP + H(+) [RHEA:24152]
